Acetyl-CoA biosynthesis in Rhodoplanes roseus

Class: Metabolic intermediate biosynthesis. Proteins placed by automatic annotation (unreviewed entries).

Sub-pathway: acetyl-CoA from acetate
Step 1 of 2: acetate kinase (EC 2.7.2.1). Genes: ackA (CH341_20780, A0A327KU77)
  acetate + ATP = acetyl phosphate + ADP [RHEA:11352]
